Organism: Hydrogenovibrio marinus. Proteins placed by automatic annotation (unreviewed entries).

Sub-pathway: S-adenosylmethioninamine from S-adenosyl-L-methionine
Step 1 of 1: adenosylmethionine decarboxylase (EC 4.1.1.50). Genes: speH (EI16_05735, A0A067A0C2)
  S-adenosyl-L-methionine + H(+) = S-adenosyl 3-(methylsulfanyl)propylamine + CO2 [RHEA:15981]

Pathway: S-adenosylmethioninamine biosynthesis (amine and polyamine biosynthesis) in Hydrogenovibrio marinus.
